# RNA processing > RNA export > receptor-mediated nuclear transport > cargo adapter protein activities > trimethylguanosine-capped RNA import adaptor (Snurportin)

Organism: Spirodela polyrhiza
Source: MapMan bin assignment (MapMan store resource 545)

Genes assigned to this bin (1):
- spipo4g0052700

Identifier: 16.3.1.2.1
Parent bin: RNA processing > RNA export > receptor-mediated nuclear transport > cargo adapter protein activities
